Organism: Nitrogeniibacter mangrovi. Proteins placed by automatic annotation (unreviewed entries).

Other members. Genes: G3580_16095 (A0A6C1B801)

Pathway: nitrate reduction (assimilation) (nitrogen metabolism) in Nitrogeniibacter mangrovi.
